LOC101491244 targets
Cicer arietinum, PlantRegMap

Product: uncharacterized LOC101491244
Method: promoter scan with the factor's binding motif, no further support

Genes with the motif in their promoter (1258):
atpE, clpP, HP3, LOC101488293, LOC101488330, LOC101488367, LOC101488373, LOC101488380, LOC101488398, LOC101488430, LOC101488470, LOC101488483, LOC101488539, LOC101488566, LOC101488621, LOC101488640, LOC101488651, LOC101488674, LOC101488678, LOC101488772, LOC101488774, LOC101488775, LOC101488780, LOC101488784, LOC101488819,
LOC101488851, LOC101488859, LOC101488873, LOC101488880, LOC101488883, LOC101488890, LOC101488896, LOC101488933, LOC101488949, LOC101488959, LOC101488985, LOC101489015, LOC101489021, LOC101489043, LOC101489056, LOC101489072, LOC101489079, LOC101489093, LOC101489098, LOC101489125, LOC101489134, LOC101489140, LOC101489151, LOC101489192, LOC101489260,
LOC101489267, LOC101489309, LOC101489320, LOC101489330, LOC101489337, LOC101489402, LOC101489428, LOC101489445, LOC101489449, LOC101489470, LOC101489561, LOC101489562, LOC101489601, LOC101489611, LOC101489651, LOC101489669, LOC101489672, LOC101489691, LOC101489736, LOC101489792, LOC101489793, LOC101489824, LOC101489856, LOC101489875, LOC101489891,
LOC101490004, LOC101490028, LOC101490069, LOC101490073, LOC101490093, LOC101490112, LOC101490134, LOC101490155, LOC101490158, LOC101490170, LOC101490186, LOC101490191, LOC101490216, LOC101490217, LOC101490244, LOC101490261, LOC101490270, LOC101490305, LOC101490315, LOC101490329, LOC101490352, LOC101490373, LOC101490378, LOC101490387, LOC101490390,
LOC101490423, LOC101490472, LOC101490530, LOC101490549, LOC101490552, LOC101490558, LOC101490571, LOC101490629, LOC101490684, LOC101490687, LOC101490688, LOC101490735, LOC101490782, LOC101490791, LOC101490811, LOC101490815, LOC101490818, LOC101490819, LOC101490838, LOC101490844, LOC101490873, LOC101490908, LOC101490910, LOC101490959, LOC101490987,
LOC101491004, LOC101491007, LOC101491076, LOC101491081, LOC101491105, LOC101491107, LOC101491112, LOC101491125, LOC101491160, LOC101491324, LOC101491334, LOC101491339, LOC101491350, LOC101491363, LOC101491396, LOC101491429, LOC101491436, LOC101491442, LOC101491457, LOC101491486, LOC101491499, LOC101491533, LOC101491538, LOC101491548, LOC101491570,
LOC101491583, LOC101491598, LOC101491631, LOC101491661, LOC101491671, LOC101491828, LOC101491846, LOC101491870, LOC101491911, LOC101491914, LOC101491931, LOC101491944, LOC101491947, LOC101491971, LOC101492007, LOC101492056, LOC101492084, LOC101492133, LOC101492143, LOC101492171, LOC101492234, LOC101492265, LOC101492273, LOC101492281, LOC101492283,
LOC101492310, LOC101492326, LOC101492387, LOC101492389, LOC101492410, LOC101492447, LOC101492494, LOC101492520, LOC101492526, LOC101492530, LOC101492567, LOC101492575, LOC101492628, LOC101492637, LOC101492642, LOC101492658, LOC101492668, LOC101492705, LOC101492729, LOC101492757, LOC101492778, LOC101492789, LOC101492797, LOC101492801, LOC101492835,
LOC101492840, LOC101492877, LOC101492882, LOC101492886, LOC101492911, LOC101492926, LOC101492928, LOC101492941, LOC101492981, LOC101493008, LOC101493040, LOC101493054, LOC101493066, LOC101493141, LOC101493144, LOC101493181, LOC101493210, LOC101493233, LOC101493240, LOC101493250, LOC101493283, LOC101493295, LOC101493298, LOC101493321, LOC101493337,
LOC101493364, LOC101493423, LOC101493498, LOC101493499, LOC101493510, LOC101493558, LOC101493589, LOC101493609, LOC101493678, LOC101493697, LOC101493701, LOC101493707, LOC101493729, LOC101493741, LOC101493777, LOC101493807, LOC101493847, LOC101493862, LOC101493871, LOC101493880, LOC101493896, LOC101493905, LOC101493947, LOC101493965, LOC101494003,
LOC101494020, LOC101494040, LOC101494062, LOC101494071, LOC101494075, LOC101494083, LOC101494098, LOC101494104, LOC101494119, LOC101494187, LOC101494188, LOC101494233, LOC101494257, LOC101494260, LOC101494261, LOC101494264, LOC101494369, LOC101494409, LOC101494427, LOC101494467, LOC101494479, LOC101494488, LOC101494498, LOC101494518, LOC101494545,
LOC101494615, LOC101494624, LOC101494723, LOC101494729, LOC101494761, LOC101494905, LOC101494918, LOC101494931, LOC101494966, LOC101494968, LOC101494985, LOC101495000, LOC101495004, LOC101495011, LOC101495018, LOC101495032, LOC101495149, LOC101495170, LOC101495188, LOC101495197, LOC101495273, LOC101495383, LOC101495395, LOC101495403, LOC101495415,
LOC101495428, LOC101495447, LOC101495456, LOC101495470, LOC101495482, LOC101495503, LOC101495512, LOC101495536, LOC101495541, LOC101495547, LOC101495557, LOC101495564, LOC101495643, LOC101495651, LOC101495663, LOC101495682, LOC101495700, LOC101495726, LOC101495727, LOC101495749, LOC101495755, LOC101495788, LOC101495827, LOC101495869, LOC101495871,
LOC101495923, LOC101495960, LOC101495964, LOC101495972, LOC101496010, LOC101496048, LOC101496063, LOC101496074, LOC101496077, LOC101496089, LOC101496090, LOC101496127, LOC101496131, LOC101496202, LOC101496215, LOC101496240, LOC101496268, LOC101496289, LOC101496327, LOC101496329, LOC101496385, LOC101496409, LOC101496432, LOC101496450, LOC101496485,
LOC101496520, LOC101496623, LOC101496627, LOC101496688, LOC101496708, LOC101496715, LOC101496755, LOC101496765, LOC101496780, LOC101496821, LOC101496827, LOC101496875, LOC101496942, LOC101496975, LOC101497038, LOC101497046, LOC101497127, LOC101497130, LOC101497159, LOC101497160, LOC101497190, LOC101497196, LOC101497217, LOC101497241, LOC101497265,
LOC101497282, LOC101497300, LOC101497337, LOC101497405, LOC101497420, LOC101497424, LOC101497430, LOC101497431, LOC101497445, LOC101497463, LOC101497467, LOC101497495, LOC101497526, LOC101497557, LOC101497570, LOC101497626, LOC101497633, LOC101497635, LOC101497664, LOC101497676, LOC101497679, LOC101497686, LOC101497780, LOC101497791, LOC101497824,
LOC101497854, LOC101497859, LOC101497873, LOC101497904, LOC101497954, LOC101497999, LOC101498069, LOC101498105, LOC101498115, LOC101498124, LOC101498128, LOC101498197, LOC101498241, LOC101498281, LOC101498331, LOC101498342, LOC101498355, LOC101498362, LOC101498432, LOC101498436, LOC101498437, LOC101498440, LOC101498448, LOC101498464, LOC101498485,
LOC101498512, LOC101498527, LOC101498536, LOC101498541, LOC101498597, LOC101498629, LOC101498633, LOC101498695, LOC101498814, LOC101498837, LOC101498886, LOC101498899, LOC101498945, LOC101499014, LOC101499046, LOC101499058, LOC101499059, LOC101499063, LOC101499094, LOC101499097, LOC101499103, LOC101499105, LOC101499152, LOC101499217, LOC101499262,
LOC101499271, LOC101499280, LOC101499281, LOC101499307, LOC101499320, LOC101499323, LOC101499367, LOC101499391, LOC101499395, LOC101499407, LOC101499464, LOC101499488, LOC101499515, LOC101499542, LOC101499577, LOC101499595, LOC101499611, LOC101499698, LOC101499708, LOC101499710, LOC101499714, LOC101499728, LOC101499733, LOC101499772, LOC101499797,
LOC101499798, LOC101499806, LOC101499810, LOC101499821, LOC101499904, LOC101499921, LOC101499923, LOC101499976, LOC101500008, LOC101500030, LOC101500044, LOC101500049, LOC101500054, LOC101500082, LOC101500088, LOC101500118, LOC101500130, LOC101500164, LOC101500167, LOC101500194, LOC101500234, LOC101500255, LOC101500293, LOC101500311, LOC101500411,
LOC101500518, LOC101500519, LOC101500599, LOC101500613, LOC101500617, LOC101500625, LOC101500630, LOC101500674, LOC101500697, LOC101500737, LOC101500741, LOC101500782, LOC101500797, LOC101500821, LOC101500826, LOC101500874, LOC101500880, LOC101500968, LOC101500985, LOC101500992, LOC101501066, LOC101501116, LOC101501126, LOC101501143, LOC101501151,
LOC101501164, LOC101501170, LOC101501188, LOC101501212, LOC101501276, LOC101501301, LOC101501346, LOC101501370, LOC101501371, LOC101501422, LOC101501450, LOC101501463, LOC101501480, LOC101501519, LOC101501533, LOC101501558, LOC101501599, LOC101501629, LOC101501651, LOC101501685, LOC101501699, LOC101501719, LOC101501746, LOC101501761, LOC101501808,
LOC101501855, LOC101501867, LOC101501870, LOC101501895, LOC101501928, LOC101501931, LOC101502013, LOC101502036, LOC101502048, LOC101502081, LOC101502094, LOC101502122, LOC101502175, LOC101502178, LOC101502194, LOC101502195, LOC101502196, LOC101502245, LOC101502257, LOC101502263, LOC101502279, LOC101502345, LOC101502370, LOC101502392, LOC101502426,
LOC101502457, LOC101502467, LOC101502504, LOC101502509, LOC101502542, LOC101502545, LOC101502578, LOC101502594, LOC101502598, LOC101502632, LOC101502681, LOC101502689, LOC101502730, LOC101502748, LOC101502767, LOC101502772, LOC101502782, LOC101502799, LOC101502804, LOC101502845, LOC101502846, LOC101502864, LOC101502871, LOC101502881, LOC101502890,
LOC101502912, LOC101502916, LOC101502940, LOC101502970, LOC101503025, LOC101503051, LOC101503088, LOC101503089, LOC101503112, LOC101503117, LOC101503154, LOC101503156, LOC101503217, LOC101503224, LOC101503240, LOC101503271, LOC101503286, LOC101503288, LOC101503302, LOC101503321, LOC101503340, LOC101503349, LOC101503351, LOC101503376, LOC101503405,
LOC101503416, LOC101503418, LOC101503438, LOC101503493, LOC101503494, LOC101503497, LOC101503569, LOC101503614, LOC101503615, LOC101503678, LOC101503684, LOC101503733, LOC101503739, LOC101503793, LOC101503850, LOC101503944, LOC101503947, LOC101503965, LOC101504022, LOC101504029, LOC101504043, LOC101504067, LOC101504144, LOC101504171, LOC101504176,
LOC101504196, LOC101504211, LOC101504295, LOC101504301, LOC101504303, LOC101504309, LOC101504331, LOC101504335, LOC101504377, LOC101504380, LOC101504389, LOC101504437, LOC101504540, LOC101504569, LOC101504589, LOC101504596, LOC101504681, LOC101504682, LOC101504733, LOC101504755, LOC101504759, LOC101504762, LOC101504781, LOC101504788, LOC101504826,
LOC101504869, LOC101504898, LOC101504900, LOC101504909, LOC101504914, LOC101504933, LOC101505038, LOC101505039, LOC101505103, LOC101505111, LOC101505113, LOC101505142, LOC101505156, LOC101505172, LOC101505180, LOC101505208, LOC101505236, LOC101505253, LOC101505345, LOC101505349, LOC101505356, LOC101505362, LOC101505379, LOC101505433, LOC101505454,
LOC101505455, LOC101505534, LOC101505565, LOC101505599, LOC101505600, LOC101505619, LOC101505655, LOC101505679, LOC101505683, LOC101505686, LOC101505689, LOC101505696, LOC101505699, LOC101505709, LOC101505711, LOC101505797, LOC101505798, LOC101505812, LOC101505813, LOC101505841, LOC101505851, LOC101505876, LOC101505918, LOC101505929, LOC101505932,
LOC101505984, LOC101505985, LOC101505986, LOC101505992, LOC101506011, LOC101506021, LOC101506067, LOC101506069, LOC101506091, LOC101506099, LOC101506149, LOC101506173, LOC101506228, LOC101506277, LOC101506303, LOC101506322, LOC101506353, LOC101506384, LOC101506429, LOC101506448, LOC101506452, LOC101506485, LOC101506509, LOC101506531, LOC101506594,
LOC101506644, LOC101506687, LOC101506701, LOC101506705, LOC101506713, LOC101506774, LOC101506875, LOC101506929, LOC101506932, LOC101506933, LOC101506964, LOC101506985, LOC101506995, LOC101506999, LOC101507043, LOC101507051, LOC101507077, LOC101507100, LOC101507134, LOC101507135, LOC101507141, LOC101507149, LOC101507183, LOC101507199, LOC101507258,
LOC101507260, LOC101507266, LOC101507269, LOC101507285, LOC101507287, LOC101507291, LOC101507297, LOC101507309, LOC101507328, LOC101507422, LOC101507445, LOC101507469, LOC101507481, LOC101507490, LOC101507499, LOC101507527, LOC101507563, LOC101507583, LOC101507608, LOC101507628, LOC101507629, LOC101507678, LOC101507701, LOC101507723, LOC101507744,
LOC101507765, LOC101507794, LOC101507826, LOC101507840, LOC101507871, LOC101507905, LOC101507907, LOC101507920, LOC101507938, LOC101507961, LOC101507970, LOC101507984, LOC101507989, LOC101508002, LOC101508038, LOC101508055, LOC101508057, LOC101508066, LOC101508075, LOC101508088, LOC101508095, LOC101508124, LOC101508169, LOC101508170, LOC101508223,
LOC101508255, LOC101508265, LOC101508281, LOC101508306, LOC101508307, LOC101508330, LOC101508399, LOC101508435, LOC101508447, LOC101508451, LOC101508497, LOC101508525, LOC101508536, LOC101508553, LOC101508559, LOC101508564, LOC101508567, LOC101508591, LOC101508630, LOC101508689, LOC101508691, LOC101508695, LOC101508705, LOC101508720, LOC101508723,
LOC101508805, LOC101508908, LOC101508940, LOC101508954, LOC101508999, LOC101509035, LOC101509085, LOC101509138, LOC101509143, LOC101509166, LOC101509178, LOC101509180, LOC101509183, LOC101509283, LOC101509298, LOC101509303, LOC101509353, LOC101509359, LOC101509361, LOC101509364, LOC101509380, LOC101509390, LOC101509411, LOC101509456, LOC101509476,
LOC101509555, LOC101509564, LOC101509565, LOC101509567, LOC101509602, LOC101509619, LOC101509624, LOC101509661, LOC101509677, LOC101509678, LOC101509717, LOC101509731, LOC101509733, LOC101509754, LOC101509769, LOC101509770, LOC101509786, LOC101509853, LOC101509906, LOC101509920, LOC101509950, LOC101509951, LOC101509986, LOC101510047, LOC101510049,
LOC101510056, LOC101510066, LOC101510079, LOC101510094, LOC101510136, LOC101510149, LOC101510155, LOC101510162, LOC101510186, LOC101510256, LOC101510264, LOC101510278, LOC101510420, LOC101510437, LOC101510496, LOC101510515, LOC101510593, LOC101510608, LOC101510623, LOC101510736, LOC101510761, LOC101510762, LOC101510772, LOC101510777, LOC101510805,
LOC101510817, LOC101510833, LOC101510835, LOC101510861, LOC101510870, LOC101510886, LOC101510888, LOC101510958, LOC101510963, LOC101511024, LOC101511025, LOC101511031, LOC101511061, LOC101511084, LOC101511089, LOC101511111, LOC101511175, LOC101511187, LOC101511193, LOC101511211, LOC101511294, LOC101511323, LOC101511378, LOC101511384, LOC101511399,
LOC101511458, LOC101511459, LOC101511484, LOC101511485, LOC101511502, LOC101511509, LOC101511540, LOC101511544, LOC101511581, LOC101511599, LOC101511600, LOC101511615, LOC101511619, LOC101511677, LOC101511702, LOC101511774, LOC101511784, LOC101511789, LOC101511817, LOC101511833, LOC101511869, LOC101511885, LOC101511946, LOC101511971, LOC101511972,
LOC101511987, LOC101512019, LOC101512053, LOC101512063, LOC101512082, LOC101512122, LOC101512146, LOC101512157, LOC101512161, LOC101512163, LOC101512181, LOC101512189, LOC101512198, LOC101512199, LOC101512213, LOC101512282, LOC101512334, LOC101512335, LOC101512345, LOC101512359, LOC101512379, LOC101512382, LOC101512429, LOC101512432, LOC101512474,
LOC101512479, LOC101512531, LOC101512561, LOC101512614, LOC101512645, LOC101512659, LOC101512719, LOC101512768, LOC101512775, LOC101512818, LOC101512829, LOC101512928, LOC101512993, LOC101513002, LOC101513032, LOC101513070, LOC101513094, LOC101513109, LOC101513129, LOC101513189, LOC101513212, LOC101513215, LOC101513218, LOC101513252, LOC101513254,
LOC101513271, LOC101513289, LOC101513306, LOC101513326, LOC101513331, LOC101513332, LOC101513391, LOC101513407, LOC101513412, LOC101513428, LOC101513436, LOC101513473, LOC101513489, LOC101513500, LOC101513530, LOC101513569, LOC101513639, LOC101513657, LOC101513682, LOC101513699, LOC101513720, LOC101513793, LOC101513803, LOC101513808, LOC101513810,
LOC101513811, LOC101513860, LOC101513874, LOC101513906, LOC101513917, LOC101513930, LOC101513933, LOC101513941, LOC101513950, LOC101513976, LOC101513987, LOC101513988, LOC101513992, LOC101514106, LOC101514116, LOC101514125, LOC101514175, LOC101514202, LOC101514208, LOC101514225, LOC101514241, LOC101514255, LOC101514262, LOC101514263, LOC101514286,
LOC101514288, LOC101514305, LOC101514325, LOC101514349, LOC101514355, LOC101514373, LOC101514381, LOC101514418, LOC101514482, LOC101514483, LOC101514494, LOC101514496, LOC101514498, LOC101514558, LOC101514599, LOC101514656, LOC101514663, LOC101514678, LOC101514698, LOC101514843, LOC101514850, LOC101514868, LOC101514928, LOC101514941, LOC101515032,
LOC101515105, LOC101515106, LOC101515119, LOC101515218, LOC101515315, LOC101515344, LOC101515364, LOC101515370, LOC101515397, LOC101515399, LOC101515476, LOC101515487, LOC101515529, LOC101515562, LOC101515574, LOC101515709, LOC101515752, LOC101515789, LOC105851070, LOC105851085, LOC105851106, LOC105851188, LOC105851241, LOC105851256, LOC105851281,
LOC105851304, LOC105851305, LOC105851307, LOC105851309, LOC105851342, LOC105851348, LOC105851350, LOC105851407, LOC105851425, LOC105851429, LOC105851430, LOC105851431, LOC105851437, LOC105851443, LOC105851452, LOC105851480, LOC105851498, LOC105851506, LOC105851570, LOC105851587, LOC105851592, LOC105851594, LOC105851597, LOC105851598, LOC105851612,
LOC105851635, LOC105851680, LOC105851696, LOC105851701, LOC105851706, LOC105851710, LOC105851720, LOC105851748, LOC105851767, LOC105851777, LOC105851781, LOC105851811, LOC105851831, LOC105851834, LOC105851835, LOC105851868, LOC105851914, LOC105851929, LOC105852042, LOC105852103, LOC105852130, LOC105852142, LOC105852143, LOC105852148, LOC105852160,
LOC105852219, LOC105852221, LOC105852243, LOC105852261, LOC105852276, LOC105852280, LOC105852291, LOC105852301, LOC105852309, LOC105852327, LOC105852348, LOC105852365, LOC105852370, LOC105852382, LOC105852412, LOC105852428, LOC105852429, LOC105852466, LOC105852468, LOC105852480, LOC105852490, LOC105852502, LOC105852517, LOC105852519, LOC105852563,
LOC105852574, LOC105852608, LOC105852616, LOC105852619, LOC105852636, LOC105852651, LOC105852659, LOC105852712, LOC105852719, LOC105852735, LOC105852743, LOC105852758, LOC105852764, LOC105852766, LOC105852770, LOC105852780, LOC105852791, LOC105852798, LOC105852845, LOC105852853, LOC105852873, LOC105852884, LOC105852899, LOC105852915, LOC105852922,
LOC105852928, LOC105852933, LOC105852966, LOC105852995, LOC105853013, LOC105853014, LOC105853019, LOC105853039, LOC105853097, LOC105853100, LOC105853113, LOC105853115, LOC105853124, LOC105853126, LOC105853133, psbB, rpoC2, TRNAE-UUC, TRNAF-GAA, TRNAG-CCC, TRNAG-GCC, TRNAH-GUG, TRNAI-UAU, TRNAL-CAA, TRNAP-AGG,
TRNAQ-UUG, TRNAS-GCU, TRNAV-CAC, UGT71G3, UGT72Y1, UGT72Z1, UGT78K3, UGT79B24
